IgSF CAM signaling - Prionailurus viverrinus (fishing cat)
KEGG pathway pviv04517
Organism: Prionailurus viverrinus (fishing cat) (Eukaryotes > Animals > Mammals > Carnivora)
Projected from a reference pathway through KEGG orthologs, so not all of it need apply to this organism.

## Interactions and regulation (reference wiring, genes placed by orthology)
* NRCAM binds NRCAM.
* NRCAM activates the complex of NRP2 + PLXNA2 group (PLXNA2, PLXNA3, PLXNA4, PLXNA1), ANK2/ANK3, EZR and KCNQ2/KCNQ3.
* ANK2/ANK3 binds SPTBN4 group (SPTBN4, SPTBN1, SPTBN5, SPTAN1, SPTBN2).
* EZR binds ACTG1/ACTB.
* F11R binds F11R.
* F11R activates AFDN, RAPGEF6/RAPGEF2, the complex of PARD3 + PARD6G/PARD6A/PARD6B + PRKCI and TJP1/TJP2.
* RAPGEF6/RAPGEF2 activates RAP1A/RAP1B.
* AFDN activates RAP1A/RAP1B.
* NFASC binds NRCAM.
* CNTN1/CNTN2 binds NRCAM.
* GLDN binds NRCAM.
* NTN1 binds DCC.
* DCC activates PTK2, NCK1, PAK1 and PLCG1/PLCG2.
* PTK2 activates FYN/SRC.
* FYN/SRC activates RHOA.
* PLCG1/PLCG2 activates D-myo-Inositol 1,4,5-trisphosphate.
* PAK1 activates CDC42 and RAC1.
* NCK1 activates CDC42 and RAC1.
* NTN1 binds the complex of UNC5B group (UNC5B, UNC5A, UNC5C, UNC5D) + DCC.
* The complex of UNC5B group + DCC activates PTPN11/125174008 [PTPN11].
* SRC activates the complex of UNC5B group + DCC by phosphorylation.
* PTK2 activates the complex of UNC5B group + DCC by phosphorylation.
* ITGA5/ITGB3 binds F11R.
* ITGAL/ITGB2 binds F11R.
* JAM2/JAM3 binds JAM2.
* JAM2 activates the complex of PARD3 + PARD6G/PARD6A/PARD6B + PRKCI and TJP1/TJP2.
* ITGA4/ITGB1 binds JAM2.
* JAM2/JAM3 binds JAM3.
* JAM3 activates the complex of PARD3 + PARD6G/PARD6A/PARD6B + PRKCI and TJP1/TJP2.
* CXADR binds JAM3.
* ITGAM/ITGB2 binds JAM3.
* L1CAM binds L1CAM.
* L1CAM activates KDR, FGFR1, the complex of NRP1 + PLXNA2 group, ANK2/ANK3, EZR and MAP2.
* MAP2 binds TUBAL3 group (TUBAL3, TUBA1B, TUBA8, TUBB6, TUBB4B, TUBB4A, TUBB1, TUBB2A, TUBB, 125148587 [TUBA], 125148772 [TUBA], 125149268 [TUBA], 125155316 [TUBA], 125169495 [TUBA], 125169496 [TUBA], 125172799 [TUBA], 125158857 [TUBB], 125165938 [TUBB]).
* CNTN1/CNTN2 binds L1CAM.
* GLDN binds NFASC.
* NFASC activates ANK2/ANK3, EZR and SCN8A.
* SLIT1/SLIT2 binds ROBO1/ROBO2.
* ROBO1/ROBO2 activates SRGAP2/SRGAP3/SRGAP1 and ABL1.
* ROBO1/ROBO2 inhibits AKT2/AKT3/AKT1.
* ABL1 inhibits CTNNB1 by phosphorylation.
* CTNNB1 binds CDH2.
* SRGAP2/SRGAP3/SRGAP1 inhibits CDC42 and RHOA.
* AKT2/AKT3/AKT1 inhibits GSK3B by phosphorylation.
* GSK3B inhibits CTNNB1 by phosphorylation.
* ROBO3 activates ROBO1/ROBO2.
* ITGB2/125154643 [ITGAX] binds JAM3.
* ITGA5/ITGB3 binds JAM3.
* IGSF5 binds IGSF5.
* IGSF5 activates MAGI1.
* JAML/JAM3 binds CXADR.
* CXADR activates TJP1, MPDZ, MAGI1 and RAPGEF6.
* MAGI1 activates RAP1A/RAP1B.
* RAPGEF6 activates RAP1A/RAP1B.
* CXADR binds CXADR.
* NRCAM binds NFASC.
* The complex of CNTNAP1 + CNTN1 binds NFASC.
* SLIT2 binds ROBO2.
* ROBO2 inhibits NCK1.
* ROBO2 activates SRGAP2/SRGAP3/SRGAP1.
* SRGAP2/SRGAP3/SRGAP1 inhibits the complex of MYH10 group (MYH10, MYH14, MYH11, MYH9) + MYL9 group (MYL9, MYL6B, MYL6, 125149159 [MYL12], 125149160 [MYL12]).
* NCK1 activates the complex of WASL + PAK4 group (PAK4, PAK6, PAK1, PAK2, PAK3, PAK5).
* The complex of WASL + PAK4 group activates ACTG1/ACTB.
* NPHS1 activates NCK1.
* 125176984 [ESAM] binds 125176984 [ESAM].
* 125176984 [ESAM] activates MAGI1.
* CLMP binds CLMP.
* CLMP activates TJP1.
* JAML binds JAML.
* CXADR binds JAML.
* CNTN1 binds CNTN1.
* CNTN1 activates EPB41L3/EPB41L1/EPB41L2 and FYN.
* EPB41L3/EPB41L1/EPB41L2 binds SPTAN1/SPTBN2.
* NFASC binds CNTN1.
* L1CAM binds CNTN1.
* NRCAM binds CNTN1.
* PTPRZ1 binds CNTN1.
* CNTN2 binds CNTN2.
* CNTN2 activates EPB41L3/EPB41L1/EPB41L2, KCNA1 group (KCNA1, KCNA2, KCNA4, KCNA6) and LYN.
* CNTNAP1 activates CNTN1.
* SLIT2 binds the complex of ROBO1 + ROBO4.
* The complex of ROBO1 + ROBO4 activates UNC5B group, CDC42, PXN and GIT1.
* UNC5B group inhibits KDR.
* GIT1 inhibits ARF6.
* ARF6 activates RAC1.
* PXN inhibits ARF6.
* CDC42 activates BAIAP2.
* BAIAP2 indirectly activates ACTG1/ACTB.
* ITGA4/ITGB1 binds JAML.
* PTPRD/PTPRF/PTPRS binds PTPRD/PTPRF/PTPRS.
* PTPRD/PTPRF/PTPRS activates PPFIA3 group (PPFIA3, PPFIA4, PPFIA2, PPFIA1), the complex of CASKIN2/CASKIN1 + CASK and TRIO.
* PPFIA3 group activates ERC1, 125166161 [RIMS1], GIT1 and GRIP2/GRIP1.
* TRIO activates RHOA and RAC1.
* LRFN5/LRFN4 binds PTPRD/PTPRF/PTPRS.
* LRRC4B binds PTPRD/PTPRF/PTPRS.
* LRRC4C binds PTPRF.
* NCAM2/NCAM1 binds CNTN2.
* L1CAM binds CNTN2.
* NRCAM binds CNTN2.
* APP binds CNTN2.
* PTPRZ1 binds CNTN2.
* CNTNAP2 activates CNTN2.
* NPHS1 binds NPHS1 and KIRREL3/KIRREL2/KIRREL1.
* KIRREL3/KIRREL2/KIRREL1 activates CD2AP, TJP1, NCK1, the complex of PARD3 + PARD6G/PARD6A/PARD6B + PRKCI and CASK.
* NCK1 indirectly activates WASL.
* WASL indirectly activates ARPC5L group (ARPC5L, ARPC5, ARPC4, ARPC3, ARPC1B, ARPC1A, ACTR3B, ACTR3, ACTR2, ARPC2).
* ARPC5L group activates ACTG1/ACTB.
* TJP1 indirectly activates MAGI1/MAGI2.
* MAGI1/MAGI2 activates ACTG1/ACTB.
* CD2AP indirectly activates NPHS2.
* NPHS2 activates TRPC6 and ACTG1/ACTB.
* NPHS1 activates CD2AP, TJP1 and the complex of PARD3 + PARD6G/PARD6A/PARD6B + PRKCI.
* KIRREL3/KIRREL2/KIRREL1 binds NPHS1 and KIRREL3/KIRREL2/KIRREL1.
* NTRK3 binds PTPRS.
* PTPRS activates CTNNB1 by dephosphorylation.
* CTNNB1 binds CDH1/125158859 [CDH1].
* LRRTM4 binds PTPRS.
* SLITRK1 group (SLITRK1, SLITRK5, SLITRK6, SLITRK2) binds PTPRS.
* IL1RAPL1/IL1RAPL2 binds PTPRD.
* PTPRD activates MTSS2/MTSS1.
* IL1RAP binds PTPRD.
* NLGN2 group (NLGN2, NLGN4X, NLGN3, NLGN1) binds PTPRD.
* MPZ binds MPZ.
* MPZ activates 125156472 [PMP2], PMP22 and MBP.
* FGA/FGB/FGG binds ICAM1.
* ICAM1 indirectly activates PRKCA/PRKCB/PRKCG via Calcium cation.
* ICAM1 indirectly activates RHOA/RAC1.
* ICAM1 activates MSN/RDX/EZR and ACTN4/ACTN1.
* RHOA/RAC1 indirectly activates PTK2, BCAR1, PXN and MYLK3 group (MYLK3, MYLK2, MYLK4, MYLK).
* RHOA/RAC1 activates MSN/RDX/EZR and ACTN4/ACTN1.
* ACTN4/ACTN1 binds ACTG1/ACTB.
* MSN/RDX/EZR binds ACTG1/ACTB.
* PRKCA/PRKCB/PRKCG indirectly activates MAPK14 group (MAPK14, MAPK13, MAPK12, MAPK11), MAPK8/MAPK10/MAPK9 and MAPK1/MAPK3.
* ITGAM/ITGB2 binds ICAM1 and ICAM2.
* ICAM2 activates MSN/RDX/EZR and ACTN4/ACTN1.
* ITGAL/ITGB2 binds ICAM1, ICAM2 and ICAM3.
* ICAM3 activates MSN/RDX/EZR and ACTN4/ACTN1.
* SLITRK1/SLITRK3/SLITRK2 binds PTPRD.
* NECTIN3/NECTIN1/NECTIN4 binds NECTIN1.
* NECTIN1 activates AFDN.
* AFDN activates LMO7, SSX2IP, ACTN4/ACTN1, SORBS1, VCL and CDC42.
* SSX2IP activates ACTG1/ACTB.
* LMO7 activates ACTG1/ACTB.
* ACTN4/ACTN1 activates ACTG1/ACTB.
* CDC42 indirectly activates IQGAP1.
* RAP1A/RAP1B indirectly activates IQGAP1.
* SORBS1 activates ACTG1/ACTB.
* VCL activates ACTG1/ACTB.
* CD96 binds NECTIN1.
* NECTIN3/NECTIN2 binds NECTIN2.
* NECTIN2 activates AFDN.
* TIGIT binds NECTIN2.
* GD1b/D-Galactosyl-N-acetyl-D-galactosaminyl-(N-acetylneuraminyl)-D-galactosyl-D-glucosylceramide/N-Acetylneuraminyl-D-galactosyl-N-acetyl-D-galactosaminyl-(N-acetylneuraminyl)-D-galactosyl-D-glucosylceramide binds MAG.
* MAG activates TUBAL3 group and DYNLL1/DYNLL2.
* CD209 binds ICAM2 and ICAM3.
* SLAMF1 binds SLAMF1.
* SLAMF1 activates SH2D1A, SH2D1B, PTPN6/PTPN11/125174008 [PTPN11], INPP5D and CSK.
* SH2D1A activates FYN/LCK.
* FYN/LCK activates PRKCQ and INPP5D by phosphorylation.
* INPP5D indirectly activates DOK2.
* DOK2 indirectly activates RASA1.
* SH2D1B activates FYN.
* FYN activates PLCG1/PLCG2 by phosphorylation.
* PLCG1/PLCG2 indirectly activates Calcium cation.
* PLCG1/PLCG2 indirectly activates MAPK1/MAPK3.
* CD244 binds CD48.
* CD48 activates SH2D1A, SH2D1B, PTPN6/PTPN11/125174008 [PTPN11], INPP5D and CSK.
* CD226 binds NECTIN2.
* NECTIN3 group (NECTIN3, PVR, NECTIN1, NECTIN2, NECTIN4) binds NECTIN3.
* NECTIN3 activates AFDN.
* TIGIT binds NECTIN3.
* NECTIN1/NECTIN4 binds NECTIN4.
* NECTIN4 activates AFDN.
* CADM4 group (CADM4, CADM1, CADM2, CADM3, NECTIN1) binds CADM3.
* CADM3 activates CASK, MPP3/PALS2 and EPB41L3/EPB41L1/EPB41L2.
* MPP3/PALS2 indirectly activates ACTG1/ACTB.
* CASK indirectly activates ACTG1/ACTB.
* EPB41L3/EPB41L1/EPB41L2 indirectly activates ACTG1/ACTB.
* CADM1 group (CADM1, CADM2, NECTIN3, CADM3) binds CADM1.
* CADM1 activates CASK, MPP3/PALS2 and EPB41L3/EPB41L1/EPB41L2.
* CD2 binds CD48.
* LY9 binds LY9.
* LY9 activates SH2D1A, SH2D1B, PTPN6/PTPN11/125174008 [PTPN11], INPP5D and CSK.
* CD48 binds CD244.
* CD244 activates SH2D1A, SH2D1B, PTPN6/PTPN11/125174008 [PTPN11], INPP5D and CSK.
* CD84 binds CD84.
* CD84 activates SH2D1A, SH2D1B, PTPN6/PTPN11/125174008 [PTPN11], INPP5D and CSK.
* SLAMF6 binds SLAMF6.
* SLAMF6 activates SH2D1A, SH2D1B, PTPN6/PTPN11/125174008 [PTPN11], INPP5D and CSK.
* SLAMF7 binds SLAMF7.
* SLAMF7 activates SH2D1A, SH2D1B, PTPN6/PTPN11/125174008 [PTPN11], INPP5D and CSK.
* CRTAM binds CADM1.
* PVR/NECTIN2 binds CD226.
* CD226 activates the complex of ITGAL/ITGB2 + FYN and GRB2.
* GRB2 activates LCP2.
* GRB2 indirectly activates PIK3R2 group (PIK3R2, PIK3R1, PIK3R3, PIK3CD, PIK3CB, PIK3CA).
* PIK3R2 group indirectly activates AKT2/AKT3/AKT1.
* AKT2/AKT3/AKT1 inhibits FOXO1 by phosphorylation.
* LCP2 indirectly activates VAV2/VAV1/VAV3.
* VAV2/VAV1/VAV3 indirectly activates PLCG1/PLCG2.
* CD80 binds CD28.
* CD28 activates PIK3R2 group and GRB2.
* PIK3R2 group indirectly activates PDPK1.
* PDPK1 indirectly activates AKT2/AKT3/AKT1.
* CD86 binds CD28.
* NECTIN3/PVR/NECTIN2 binds TIGIT.
* TIGIT activates GRB2.
* GRB2 activates INPP5D.
* INPP5D indirectly inhibits MAP2K1/MAP2K2, PIK3R2 group and TRAF6.
* PVR/NECTIN1 binds CD96.
* CD96 activates GRB2.

## Genes
* MYLK3 (125153739): myosin light chain kinase 3 isoform X1 [K00907; EC 2.7.11.18]
* MYLK2 (125162472): myosin light chain kinase 2, skeletal/cardiac muscle [K00907; EC 2.7.11.18]
* MYLK4 (125166408): myosin light chain kinase family member 4 [K00907; EC 2.7.11.18]
* MYLK (125174822): myosin light chain kinase, smooth muscle isoform X1 [K00907; EC 2.7.11.18]
* PIK3CD (125172980): phosphatidylinositol 4,5-bisphosphate 3-kinase catalytic subunit delta isoform isoform X1 [K00922; EC 2.7.1.153]
* PIK3CB (125174838): phosphatidylinositol 4,5-bisphosphate 3-kinase catalytic subunit beta isoform [K00922; EC 2.7.1.153]
* PIK3CA (125175184): phosphatidylinositol 4,5-bisphosphate 3-kinase catalytic subunit alpha isoform [K00922; EC 2.7.1.153]
* PLCG1 (125161716): 1-phosphatidylinositol 4,5-bisphosphate phosphodiesterase gamma-1 isoform X1 [K01116; EC 3.1.4.11]
* CTNNB1 (125174795): catenin beta-1 [K02105]
* PIK3R2 (125150373): phosphatidylinositol 3-kinase regulatory subunit beta [K02649]
* PIK3R1 (125161995): phosphatidylinositol 3-kinase regulatory subunit alpha isoform X1 [K02649]
* PIK3R3 (125172124): phosphatidylinositol 3-kinase regulatory subunit gamma isoform X1 [K02649]
* PRKCA (125151135): protein kinase C alpha type [K02677; EC 2.7.11.13]
* GSK3B (125174815): glycogen synthase kinase-3 beta isoform X1 [K03083; EC 2.7.11.26]
* INPP5D (125172041): phosphatidylinositol 3,4,5-trisphosphate 5-phosphatase 1 isoform X1 [K03084; EC 3.1.3.86]
* TRAF6 (125177111): TNF receptor-associated factor 6 [K03175; EC 2.3.2.27]
* FGA (125164065): fibrinogen alpha chain [K03903]
* FGB (125164145): fibrinogen beta chain [K03904]
* FGG (125163970): fibrinogen gamma chain [K03905]
* PARD3 (125169973): partitioning defective 3 homolog isoform X1 [K04237]
* RASA1 (125147761): Ras GTPase-activating protein 1 [K04352]
* RAP1A (125172327): ras-related protein Rap-1A isoform X1 [K04353]
* FGFR1 (125163506): fibroblast growth factor receptor 1 isoform X1 [K04362; EC 2.7.10.1]
* GRB2 (125151442): growth factor receptor-bound protein 2 [K04364]
* MAP2K1 (125167652): dual specificity mitogen-activated protein kinase kinase 1 [K04368; EC 2.7.12.2]
* MAP2K2 (125149335): dual specificity mitogen-activated protein kinase kinase 2 [K04369; EC 2.7.12.2]
* MAPK1 (125149069): mitogen-activated protein kinase 1 [K04371; EC 2.7.11.24]
* MAPK3 (125154521): mitogen-activated protein kinase 3 isoform X1 [K04371; EC 2.7.11.24]
* RAC1 (125154068): ras-related C3 botulinum toxin substrate 1 isoform X1 [K04392]
* CDC42 (125172271): cell division control protein 42 homolog isoform X1 [K04393]
* PAK1 (125176605): serine/threonine-protein kinase PAK 1 [K04409; EC 2.7.11.1]
* PAK2 (125174749): serine/threonine-protein kinase PAK 2 [K04410; EC 2.7.11.1]
* MAPK8 (125148372): mitogen-activated protein kinase 8 isoform X1 [K04440; EC 2.7.11.24]
* MAPK10 (125164491): mitogen-activated protein kinase 10 isoform X1 [K04440; EC 2.7.11.24]
* MAPK9 (125167460): mitogen-activated protein kinase 9 isoform X1 [K04440; EC 2.7.11.24]
* MAPK14 (125165418): mitogen-activated protein kinase 14 isoform X1 [K04441; EC 2.7.11.24]
* MAPK13 (125166301): mitogen-activated protein kinase 13 isoform X1 [K04441; EC 2.7.11.24]
* MAPK12 (125170093): mitogen-activated protein kinase 12 [K04441; EC 2.7.11.24]
* MAPK11 (125170095): mitogen-activated protein kinase 11 [K04441; EC 2.7.11.24]
* AKT2 (125152911): RAC-beta serine/threonine-protein kinase isoform X1 [K04456; EC 2.7.11.1]
* AKT3 (125155304): RAC-gamma serine/threonine-protein kinase isoform X1 [K04456; EC 2.7.11.1]
* AKT1 (125167750): RAC-alpha serine/threonine-protein kinase [K04456; EC 2.7.11.1]
* RHOA (125151867): transforming protein RhoA [K04513]
* APP (125175654): amyloid beta A4 protein [K04520]
* IL1RAP (125175636): interleukin 1 receptor accessory protein [K04723]
* SCN8A (125170318): voltage-gated sodium channel type VIII alpha [K04840]
* KCNA1 (125171312): potassium voltage-gated channel Shaker-related subfamily A member 1 [K04874]
* KCNA2 (125172802): potassium voltage-gated channel Shaker-related subfamily A member 2 [K04875]
* KCNA4 (125176712): potassium voltage-gated channel Shaker-related subfamily A member 4 [K04877]
* KCNA6 (125169443): potassium voltage-gated channel Shaker-related subfamily A member 6 [K04879]
* KCNQ2 (125162990): potassium voltage-gated channel KQT-like subfamily member 2 [K04927]
* KCNQ3 (125156380): potassium voltage-gated channel KQT-like subfamily member 3 [K04928]
* TRPC6 (125176888): transient receptor potential cation channel subfamily C member 6 [K04969]
* KDR (125164023): vascular endothelial growth factor receptor 2 isoform X1 [K05098; EC 2.7.10.1]
* NTRK3 (125168462): NT-3 growth factor receptor isoform X1 [K05101; EC 2.7.10.1]
* IL1RAPL1 (125156933): interleukin 1 receptor accessory protein-like [K05170]
* IL1RAPL2 (125157027): interleukin 1 receptor accessory protein-like [K05170]
* CD80 (125175427): CD80 antigen [K05412]
* CD86 (125174631): T-lymphocyte activation antigen CD86 isoform X1 [K05413]
* BAIAP2 (125151543): brain-specific angiogenesis inhibitor 1-associated protein 2 isoform X1 [K05627]
* MAGI2 (125160166): membrane-associated guanylate kinase, WW and PDZ domain-containing protein 2 isoform X1 [K05629]
* MAGI1 (125160203): membrane-associated guanylate kinase, WW and PDZ domain-containing protein 1 isoform X1 [K05631]
* CDH1 (125153351): cadherin-1 [K05689]
* 125158859: LOW QUALITY PROTEIN: cadherin-1-like [K05689]
* ACTG1 (125151565): actin, cytoplasmic 2 [K05692]
* ACTB (125154076): actin, cytoplasmic 1 [K05692]
* PTPRF (125172703): receptor-type tyrosine-protein phosphatase F isoform X1 [K05695; EC 3.1.3.48]
* PTPN6 (125170363): tyrosine-protein phosphatase non-receptor type 6 isoform X1 [K05697; EC 3.1.3.48]
* ACTN4 (125153089): alpha-actinin-4 isoform X1 [K05699]
* ACTN1 (125167278): alpha-actinin-1 isoform X1 [K05699]
* VCL (125147417): vinculin isoform X1 [K05700]
* TJP1 (125167767): tight junction protein ZO-1 isoform X1 [K05701]
* AFDN (125166191): afadin isoform X1 [K05702]
* FYN (125165365): tyrosine-protein kinase Fyn isoform X1 [K05703; EC 2.7.10.2]
* SRC (125162234): proto-oncogene tyrosine-protein kinase Src [K05704; EC 2.7.10.2]
* ITGAL (125154132): integrin alpha-L isoform X1 [K05718]
* ITGB1 (125170118): integrin beta-1 [K05719]
* PTK2 (125156382): focal adhesion kinase 1 isoform X1 [K05725; EC 2.7.10.2]
* BCAR1 (125153269): breast cancer anti-estrogen resistance protein 1 isoform X1 [K05726]
* CSK (125167630): tyrosine-protein kinase CSK [K05728; EC 2.7.10.4]
* VAV2 (125150066): guanine nucleotide exchange factor VAV2 isoform X1 [K05730]
* VAV1 (125155191): proto-oncogene vav isoform X1 [K05730]
* VAV3 (125172425): guanine nucleotide exchange factor VAV3 [K05730]
* PAK3 (125157540): serine/threonine-protein kinase PAK 3 [K05733; EC 2.7.11.1]
* PAK4 (125152776): serine/threonine-protein kinase PAK 4 isoform X1 [K05734; EC 2.7.11.1]
* PAK6 (125167324): serine/threonine-protein kinase PAK 6 [K05735; EC 2.7.11.1]
* PAK5 (125162541): serine/threonine-protein kinase PAK 5 [K05736; EC 2.7.11.1]
* GIT1 (125151920): G protein-coupled receptor kinase interactor 1 [K05737]
* ARPC5L (125150728): actin related protein 2/3 complex, subunit 5 [K05754]
* ARPC5 (125155549): actin related protein 2/3 complex, subunit 5 [K05754]
* ARPC4 (125160746): actin related protein 2/3 complex, subunit 4 [K05755]
* ARPC3 (125149505): actin related protein 2/3 complex, subunit 3 [K05756]
* ARPC1B (125154351): actin related protein 2/3 complex, subunit 1A/1B [K05757]
* ARPC1A (125154466): actin related protein 2/3 complex, subunit 1A/1B [K05757]
* ARPC2 (125172280): actin related protein 2/3 complex, subunit 2 [K05758]
* PXN (125149468): paxillin isoform X1 [K05760]
* RDX (125176808): radixin isoform X1 [K05762]
* MSN (125157543): moesin isoform X1 [K05763]
* LYN (125156741): tyrosine-protein kinase Lyn isoform X1 [K05854; EC 2.7.10.2]
* LCK (125172178): tyrosine-protein kinase Lck isoform X1 [K05856; EC 2.7.10.2]
* PLCG2 (125152537): 1-phosphatidylinositol 4,5-bisphosphate phosphodiesterase gamma-2 [K05859; EC 3.1.4.11]
* PRKCI (125175235): protein kinase C iota type isoform X1 [K06069; EC 2.7.11.13]
* NECTIN1 (125176834): nectin-1 [K06081]
* LMO7 (125173112): LIM domain only protein 7 isoform X2 [K06084]
* SSX2IP (125173395): afadin- and alpha-actinin-binding protein isoform X1 [K06085]
* SORBS1 (125147866): sorbin and SH3 domain-containing protein 1 isoform X1 [K06086]
* F11R (125155427): junctional adhesion molecule A isoform X1 [K06089]
* PARD6G (125149356): partitioning defective 6 homolog gamma [K06093]
* PARD6A (125152824): partitioning defective 6 homolog alpha isoform X1 [K06093]
* PARD6B (125162675): partitioning defective 6 homolog beta [K06093]
* MPDZ (125150319): multiple PDZ domain protein [K06095]
* TJP2 (125150399): tight junction protein 2 [K06098]
* CASK (125157200): peripheral plasma membrane protein CASK isoform X1 [K06103; EC 2.7.11.1]
* SPTAN1 (125149949): spectrin alpha, non-erythrocytic (fodrin) [K06114]
* SPTBN4 (125152906): spectrin beta, non-erythrocytic 1/4/5 [K06115]
* SPTBN1 (125161614): spectrin beta, non-erythrocytic 1/4/5 [K06115]
* SPTBN5 (125167559): spectrin beta, non-erythrocytic 1/4/5 [K06115]
* PDPK1 (125153912): 3-phosphoinositide-dependent protein kinase 1 isoform X1 [K06276; EC 2.7.11.1]
* CD2 (125173375): T-cell surface antigen CD2 [K06449]
* ITGAM (125154610): integrin alpha-M isoform X1 [K06461]
* 125154643: integrin alpha-X-like isoform X1 [K06462]
* ITGB2 (125159095): integrin beta-2 [K06464]
* CD28 (125173472): T-cell-specific surface glycoprotein CD28 [K06470]
* CD48 (125155664): CD48 antigen [K06479]
* ITGA4 (125172067): integrin alpha-4 isoform X1 [K06483]
* ITGA5 (125170000): integrin alpha-5 [K06484]
* ICAM3 (125150181): intercellular adhesion molecule 3 [K06486]
* ICAM1 (125150189): intercellular adhesion molecule 1 isoform X1 [K06490]
* NCAM2 (125174537): neural cell adhesion molecule 2 [K06491]
* NCAM1 (125176276): neural cell adhesion molecule 1 isoform X1 [K06491]
* ITGB3 (125152049): integrin beta-3 [K06493]
* CD84 (125155307): SLAM family member 5 isoform X1 [K06511]
* CD96 (125175457): T-cell surface protein tactile isoform X1 [K06517]
* ICAM2 (125151726): intercellular adhesion molecule 2 isoform X1 [K06523]
* NECTIN2 (125153421): nectin-2 isoform X1 [K06531]
* SLAMF1 (125155537): signaling lymphocytic activation molecule isoform X1 [K06536]
* PVR (125153725): poliovirus receptor isoform X1 [K06539]
* L1CAM (125159375): neural cell adhesion molecule L1 isoform X1 [K06550]
* CD209 (125148699): CD209 antigen [K06563]
* CD226 (125149614): CD226 antigen isoform X1 [K06567]
* LY9 (125155005): T-lymphocyte surface antigen Ly-9 isoform X1 [K06570]
* CD244 (125155006): natural killer cell receptor 2B4 isoform X1 [K06582]
* NECTIN3 (125175509): nectin-3 isoform X1 [K06592]
* NECTIN4 (125155023): nectin-4 isoform X1 [K06593]
* ABL1 (125150238): tyrosine-protein kinase ABL1 isoform X1 [K06619; EC 2.7.10.2]
* NRP1 (125169723): neuropilin 1 [K06724]
* SLAMF7 (125155760): SLAM family member 7 [K06733]
* JAM2 (125174657): junctional adhesion molecule B isoform X1 [K06735]
* CDH2 (125149546): cadherin-2 isoform X1 [K06736]
* ROBO1 (125174928): roundabout homolog 1 isoform X1 [K06753]
* ROBO2 (125175345): roundabout homolog 2 isoform X1 [K06754]
* ROBO3 (125176612): roundabout homolog 3 isoform X1 [K06755]
* NRCAM (125160520): neuronal cell adhesion molecule isoform X1 [K06756]
* NFASC (125155518): neurofascin isoform X1 [K06757]
* CNTN1 (125171147): contactin-1 isoform X1 [K06759]
* CNTN2 (125155461): contactin-2 [K06760]
* DCC (125149709): netrin receptor DCC [K06765]
* MPZ (125155401): LOW QUALITY PROTEIN: myelin protein P0 [K06770]
* MAG (125153550): myelin-associated glycoprotein isoform X1 [K06771]
* PTPRD (125150540): receptor-type tyrosine-protein phosphatase delta isoform X1 [K06777; EC 3.1.3.48]
* PTPRS (125156498): LOW QUALITY PROTEIN: receptor-type tyrosine-protein phosphatase S [K06778; EC 3.1.3.48]
* CADM3 (125155330): cell adhesion molecule 3 isoform X1 [K06780]
* CADM1 (125177025): cell adhesion molecule 1 isoform X1 [K06781]
* CADM2 (125175125): cell adhesion molecule 2 [K06782]
* CADM4 (125153657): cell adhesion molecule 4 isoform X1 [K06783]
* ROBO4 (125176613): roundabout homolog 4 isoform X1 [K06784]
* JAM3 (125176315): junctional adhesion molecule C [K06785]
* IGSF5 (125175298): immunoglobulin superfamily member 5 isoform X1 [K06786]
* 125176984: endothelial cell-selective adhesion molecule-like [K06787]
* CXADR (125175197): coxsackievirus and adenovirus receptor isoform X1 [K06788]
* CLMP (125176466): LOW QUALITY PROTEIN: CXADR-like membrane protein [K06789]
* NRP2 (125172573): neuropilin 2 [K06819]
* PLXNA2 (125155622): plexin A [K06820]
* PLXNA3 (125159364): plexin A [K06820]
* PLXNA4 (125160197): plexin A [K06820]
* PLXNA1 (125160801): plexin A [K06820]
* SLIT1 (125147612): slit 1 [K06838]
* SLIT2 (125164428): slit 2 [K06839]
* NTN1 (125152134): netrin 1 [K06843]
* FOXO1 (125170819): forkhead box protein O1 [K07201]
* PTPN11 (125149114): tyrosine-protein phosphatase non-receptor type 11 [K07293; EC 3.1.3.48]
* 125174008: tyrosine-protein phosphatase non-receptor type 11 [K07293; EC 3.1.3.48]
* LCP2 (125160578): lymphocyte cytosolic protein 2 [K07361]
* NCK1 (125175373): NCK adaptor protein 1 [K07365]
* 125148587: tubulin alpha-3 chain-like [K07374]
* 125148772: tubulin alpha-3 chain [K07374]
* 125149268: tubulin alpha-3 chain-like [K07374]
* 125155316: tubulin alpha-8 chain isoform X1 [K07374]
* 125169495: tubulin alpha-1A chain [K07374]
* 125169496: tubulin alpha-1C chain [K07374]
* TUBAL3 (125169530): tubulin alpha chain-like 3 isoform X1 [K07374]
* TUBA1B (125169643): tubulin alpha-1B chain [K07374]
* TUBA8 (125169990): tubulin alpha-8 chain [K07374]
* 125172799: tubulin alpha-4A chain isoform X1 [K07374]
* TUBB6 (125148748): tubulin beta-6 chain isoform X1 [K07375]
* TUBB4B (125149928): tubulin beta-4B chain [K07375]
* 125158857: uncharacterized protein LOC125158857 [K07375]
* TUBB4A (125160782): tubulin beta-4A chain [K07375]
* TUBB1 (125161658): tubulin beta-1 chain [K07375]
* 125165938: tubulin beta-2B chain isoform X1 [K07375]
* TUBB2A (125166032): tubulin beta-2A chain [K07375]
* TUBB (125166681): tubulin beta chain [K07375]
* NLGN2 (125151491): neuroligin [K07378]
* NLGN4X (125157835): neuroligin [K07378]
* NLGN3 (125157858): neuroligin [K07378]
* NLGN1 (125175084): neuroligin [K07378]
* CNTNAP1 (125158455): contactin associated protein 1 [K07379]
* CNTNAP2 (125154112): contactin associated protein-like 2 [K07380]
* UNC5B (125147840): netrin receptor UNC5B isoform X1 [K07521]
* UNC5A (125148873): netrin receptor UNC5A isoform X1 [K07521]
* UNC5C (125164051): netrin receptor UNC5C isoform X1 [K07521]
* UNC5D (125164362): netrin receptor UNC5D isoform X1 [K07521]
* LRRC4C (125147143): leucine-rich repeat-containing protein 4C [K07523]
* SRGAP2 (125154986): SLIT-ROBO Rho GTPase activating protein [K07526]
* SRGAP3 (125160730): SLIT-ROBO Rho GTPase activating protein [K07526]
* SRGAP1 (125169591): SLIT-ROBO Rho GTPase activating protein [K07526]
* RAP1B (125169828): ras-related protein Rap-1b [K07836]
* ARF6 (125167859): ADP-ribosylation factor 6 [K07941]
* SH2D1B (125155422): SH2 domain-containing protein 1B [K07989]
* SH2D1A (125157414): SH2 domain-containing protein 1A [K07990]
* EZR (125165336): ezrin isoform X1 [K08007]
* RAPGEF2 (125163688): Rap guanine nucleotide exchange factor 2 [K08018]
* RAPGEF6 (125173726): Rap guanine nucleotide exchange factor 6 [K08020]
* PTPRZ1 (125160325): receptor-type tyrosine-protein phosphatase zeta [K08114; EC 3.1.3.48]
* TRIO (125164449): triple functional domain protein isoform X1 [K08810; EC 2.7.11.1]
* ANK2 (125163608): ankyrin-2 [K09255]
* ANK3 (125147899): ankyrin-3 [K09259]
* MYH10 (125151771): myosin-10 [K10352]
* MYH14 (125153815): myosin-14 [K10352]
* MYH11 (125154506): myosin-11 isoform X1 [K10352]
* MYH9 (125170505): myosin-9 [K10352]
* DYNLL1 (125149694): dynein light chain LC8-type [K10418]
* DYNLL2 (125151974): dynein light chain LC8-type [K10418]
* MAP2 (125172957): microtubule-associated protein 2 [K10430]
* MYL6B (125169919): myosin light chain 6B [K12751]
* MYL6 (125169920): myosin light polypeptide 6 isoform X1 [K12751]
* MYL9 (125161739): myosin regulatory light polypeptide 9 isoform X1 [K12755]
* 125149159: myosin regulatory light polypeptide 9 [K12757]
* 125149160: myosin regulatory light chain 12B [K12757]
* CD2AP (125165531): CD2-associated protein [K13738]
* 125166161: regulating synaptic membrane exocytosis protein 1 [K15291]
* ERC1 (125170155): ELKS/Rab6-interacting/CAST family member 1 isoform X1 [K16072]
* TIGIT (125174775): T-cell immunoreceptor with Ig and ITIM domains isoform X1 [K16350]
* LRFN4 (125177010): leucine-rich repeat and fibronectin type-III domain-containing protein 4 [K16357]
* LRFN5 (125168115): leucine-rich repeat and fibronectin type-III domain-containing protein 5 [K16358]
* LRRC4B (125153105): leucine-rich repeat-containing protein 4B [K16360]
* CRTAM (125147198): cytotoxic and regulatory T-cell molecule isoform X1 [K16361]
* GLDN (125168902): gliomedin [K16364]
* IQGAP1 (125167700): ras GTPase-activating-like protein IQGAP1 [K16848]
* SLAMF6 (125155305): SLAM family member 6 isoform X1 [K16852]
* ACTR2 (125162089): actin-related protein 2 [K17260]
* MBP (125148614): myelin basic protein isoform X1 [K17269]
* PRKCQ (125170884): protein kinase C theta type [K18052; EC 2.7.11.13]
* NPHS2 (125155682): podocin [K18268]
* ACTR3B (125157670): actin-related protein 3B isoform X1 [K18584]
* ACTR3 (125171672): actin-related protein 3 [K18584]
* PMP22 (125152142): peripheral myelin protein 22 [K19289]
* PRKCB (125154310): protein kinase C beta type isoform X1 [K19662; EC 2.7.11.13]
* PRKCG (125153700): protein kinase C gamma type isoform X1 [K19663; EC 2.7.11.13]
* MTSS2 (125152859): metastasis suppressor protein 1 [K20128]
* MTSS1 (125156273): metastasis suppressor protein 1 [K20128]
* DOK2 (125164544): docking protein 2 [K20234]
* GRIP2 (125160976): glutamate receptor-interacting protein [K20251]
* GRIP1 (125170268): glutamate receptor-interacting protein [K20251]
* CASKIN2 (125151305): CASK-interacting protein [K21952]
* CASKIN1 (125154789): CASK-interacting protein [K21952]
* WASL (125155603): actin nucleation-promoting factor WASL [K23612]
* SPTBN2 (125177008): spectrin beta, non-erythrocytic 2 [K23932]
* EPB41L3 (125149102): band 4.1-like protein 1/2/3 [K23961]
* EPB41L1 (125162851): band 4.1-like protein 1/2/3 [K23961]
* EPB41L2 (125166126): band 4.1-like protein 1/2/3 [K23961]
* MPP3 (125158625): MAGUK p55 subfamily member 3 [K24049]
* NPHS1 (125153622): nephrin [K24496]
* 125156472: myelin P2 protein [K24977]
* SLITRK1 (125171043): SLIT and NTRK-like protein 1 [K25832]
* SLITRK2 (125156858): SLIT and NTRK-like protein 2 [K25833]
* SLITRK3 (125175145): SLIT and NTRK-like protein 3 [K25834]
* SLITRK5 (125166237): SLIT and NTRK-like protein 5 [K25836]
* SLITRK6 (125176344): SLIT and NTRK-like protein 6 [K25837]
* KIRREL3 (125146880): kin of IRRE-like protein 3 isoform X1 [K25874]
* KIRREL2 (125153534): kin of IRRE-like protein 2 isoform X1 [K25874]
* KIRREL1 (125155341): kin of IRRE-like protein 1 isoform X1 [K25874]
* PPFIA3 (125153224): liprin-alpha [K26226]
* PPFIA4 (125155581): liprin-alpha [K26226]
* PPFIA2 (125171287): liprin-alpha [K26226]
* PPFIA1 (125176160): liprin-alpha [K26226]
* JAML (125176518): junctional adhesion molecule-like isoform X1 [K28137]
* PALS2 (125160602): MAGUK p55 subfamily member 6 [K28619]
* LRRTM4 (125162488): leucine-rich repeat transmembrane neuronal protein 4 [K28622]
